Pathway: Fatty acid biosynthesis - Candidatus Pelagisphaera phototrophica
KEGG pathway ppht00061
Organism: Candidatus Pelagisphaera phototrophica (Prokaryotes > Bacteria > Verrucomicrobiota > Pelagisphaera)
Derived from the reference map by orthology, which does not show that the pathway is active here.
Class: Metabolism > Lipid metabolism

## Fatty acid biosynthesis, elongation (module M00083, complete in this genome)
1) Acetyl-[acyl-carrier protein] + Malonyl-[acyl-carrier protein] => Acetoacetyl-[acp]. Acetyl-[acyl-carrier protein] + Malonyl-[acyl-carrier protein] <=> Acetoacetyl-[acp] + CO2 + Acyl-carrier protein (R04355, EC 2.3.1.179, 2.3.1.41). Catalysed by 3-oxoacyl-[acyl-carrier-protein] synthase I: GA004_14380; 3-oxoacyl-[acyl-carrier-protein] synthase II: fabF (GA004_06420), GA004_10170, GA004_12370.
2) Acetoacetyl-[acp] <=> (3R)-3-Hydroxybutanoyl-[acyl-carrier protein]. (3R)-3-Hydroxybutanoyl-[acyl-carrier protein] + NADP+ <=> Acetoacetyl-[acp] + NADPH + H+ (R04533, EC 1.1.1.100). Catalysed by 3-oxoacyl-[acyl-carrier protein] reductase: fabG (GA004_06410), GA004_10165.
3) (3R)-3-Hydroxybutanoyl-[acyl-carrier protein] <=> But-2-enoyl-[acyl-carrier protein]. (3R)-3-Hydroxybutanoyl-[acyl-carrier protein] <=> But-2-enoyl-[acyl-carrier protein] + H2O (R04428, EC 4.2.1.59). Catalysed by 3-hydroxyacyl-[acyl-carrier-protein] dehydratase: GA004_01395, GA004_15455; UDP-3-O-[3-hydroxymyristoyl] N-acetylglucosamine deacetylase / 3-hydroxyacyl-[acyl-carrier-protein] dehydratase: GA004_11760.
4) But-2-enoyl-[acyl-carrier protein] <=> Butyryl-[acp]. Butyryl-[acp] + NAD+ <=> But-2-enoyl-[acyl-carrier protein] + NADH + H+ (R04429, EC 1.3.1.9). Catalysed by enoyl-[acyl-carrier protein] reductase I: GA004_15450; enoyl-[acyl-carrier protein] reductase / trans-2-enoyl-CoA reductase (NAD+): GA004_17315. Alternatively: Butyryl-[acp] + NADP+ <=> But-2-enoyl-[acyl-carrier protein] + NADPH + H+ (R04430, EC 1.3.1.10). Catalysed by enoyl-[acyl-carrier protein] reductase I: GA004_15450.
5) Butyryl-[acp] + Malonyl-[acyl-carrier protein] => 3-Oxohexanoyl-[acp]. Butyryl-[acp] + Malonyl-[acyl-carrier protein] <=> 3-Oxohexanoyl-[acp] + CO2 + Acyl-carrier protein (R04952, EC 2.3.1.179, 2.3.1.41). Catalysed by 3-oxoacyl-[acyl-carrier-protein] synthase I: GA004_14380; 3-oxoacyl-[acyl-carrier-protein] synthase II: fabF, GA004_10170, GA004_12370.
6) 3-Oxohexanoyl-[acp] <=> (3R)-3-Hydroxyhexanoyl-[acyl-carrier protein]. (3R)-3-Hydroxyhexanoyl-[acyl-carrier protein] + NADP+ <=> 3-Oxohexanoyl-[acp] + NADPH + H+ (R04953, EC 1.1.1.100). Catalysed by 3-oxoacyl-[acyl-carrier protein] reductase: fabG, GA004_10165.
7) (3R)-3-Hydroxyhexanoyl-[acyl-carrier protein] <=> trans-Hex-2-enoyl-[acp]. (3R)-3-Hydroxyhexanoyl-[acyl-carrier protein] <=> trans-Hex-2-enoyl-[acp] + H2O (R04954, EC 4.2.1.59). Catalysed by 3-hydroxyacyl-[acyl-carrier-protein] dehydratase: GA004_01395, GA004_15455; UDP-3-O-[3-hydroxymyristoyl] N-acetylglucosamine deacetylase / 3-hydroxyacyl-[acyl-carrier-protein] dehydratase: GA004_11760.
8) trans-Hex-2-enoyl-[acp] <=> Hexanoyl-[acp]. Hexanoyl-[acp] + NAD+ <=> trans-Hex-2-enoyl-[acp] + NADH + H+ (R04955, EC 1.3.1.9). Catalysed by enoyl-[acyl-carrier protein] reductase I: GA004_15450; enoyl-[acyl-carrier protein] reductase / trans-2-enoyl-CoA reductase (NAD+): GA004_17315. Alternatively: Hexanoyl-[acp] + NADP+ <=> trans-Hex-2-enoyl-[acp] + NADPH + H+ (R04956, EC 1.3.1.10). Catalysed by enoyl-[acyl-carrier protein] reductase I: GA004_15450.
9) Hexanoyl-[acp] + Malonyl-[acyl-carrier protein] => 3-Oxooctanoyl-[acp]. Hexanoyl-[acp] + Malonyl-[acyl-carrier protein] <=> 3-Oxooctanoyl-[acp] + CO2 + Acyl-carrier protein (R04957, EC 2.3.1.179, 2.3.1.41). Catalysed by 3-oxoacyl-[acyl-carrier-protein] synthase I: GA004_14380; 3-oxoacyl-[acyl-carrier-protein] synthase II: fabF, GA004_10170, GA004_12370.
10) 3-Oxooctanoyl-[acp] <=> (3R)-3-Hydroxyoctanoyl-[acyl-carrier protein]. (3R)-3-Hydroxyoctanoyl-[acyl-carrier protein] + NADP+ <=> 3-Oxooctanoyl-[acp] + NADPH + H+ (R04536, EC 1.1.1.100). Catalysed by 3-oxoacyl-[acyl-carrier protein] reductase: fabG, GA004_10165.
11) (3R)-3-Hydroxyoctanoyl-[acyl-carrier protein] <=> trans-Oct-2-enoyl-[acp]. (3R)-3-Hydroxyoctanoyl-[acyl-carrier protein] <=> trans-Oct-2-enoyl-[acp] + H2O (R04537, EC 4.2.1.59). Catalysed by 3-hydroxyacyl-[acyl-carrier-protein] dehydratase: GA004_01395, GA004_15455; UDP-3-O-[3-hydroxymyristoyl] N-acetylglucosamine deacetylase / 3-hydroxyacyl-[acyl-carrier-protein] dehydratase: GA004_11760.
12) trans-Oct-2-enoyl-[acp] <=> Octanoyl-[acp]. Octanoyl-[acp] + NAD+ <=> trans-Oct-2-enoyl-[acp] + NADH + H+ (R04958, EC 1.3.1.9). Catalysed by enoyl-[acyl-carrier protein] reductase I: GA004_15450; enoyl-[acyl-carrier protein] reductase / trans-2-enoyl-CoA reductase (NAD+): GA004_17315. Alternatively: Octanoyl-[acp] + NADP+ <=> trans-Oct-2-enoyl-[acp] + NADPH + H+ (R04959, EC 1.3.1.10). Catalysed by enoyl-[acyl-carrier protein] reductase I: GA004_15450.
13) Octanoyl-[acp] + Malonyl-[acyl-carrier protein] => 3-Oxodecanoyl-[acp]. Octanoyl-[acp] + Malonyl-[acyl-carrier protein] <=> 3-Oxodecanoyl-[acp] + CO2 + Acyl-carrier protein (R04960, EC 2.3.1.179, 2.3.1.41). Catalysed by 3-oxoacyl-[acyl-carrier-protein] synthase I: GA004_14380; 3-oxoacyl-[acyl-carrier-protein] synthase II: fabF, GA004_10170, GA004_12370.
14) 3-Oxodecanoyl-[acp] <=> (3R)-3-Hydroxydecanoyl-[acyl-carrier protein]. (3R)-3-Hydroxydecanoyl-[acyl-carrier protein] + NADP+ <=> 3-Oxodecanoyl-[acp] + NADPH (R04534, EC 1.1.1.100). Catalysed by 3-oxoacyl-[acyl-carrier protein] reductase: fabG, GA004_10165.
15) (3R)-3-Hydroxydecanoyl-[acyl-carrier protein] <=> trans-Dec-2-enoyl-[acp]. (3R)-3-Hydroxydecanoyl-[acyl-carrier protein] <=> trans-Dec-2-enoyl-[acp] + H2O (R04535, EC 4.2.1.59). Catalysed by 3-hydroxyacyl-[acyl-carrier-protein] dehydratase: GA004_01395, GA004_15455; UDP-3-O-[3-hydroxymyristoyl] N-acetylglucosamine deacetylase / 3-hydroxyacyl-[acyl-carrier-protein] dehydratase: GA004_11760.
16) trans-Dec-2-enoyl-[acp] <=> Decanoyl-[acp]. Decanoyl-[acp] + NAD+ <=> trans-Dec-2-enoyl-[acp] + NADH + H+ (R04961, EC 1.3.1.9). Catalysed by enoyl-[acyl-carrier protein] reductase I: GA004_15450; enoyl-[acyl-carrier protein] reductase / trans-2-enoyl-CoA reductase (NAD+): GA004_17315. Alternatively: Decanoyl-[acp] + NADP+ <=> trans-Dec-2-enoyl-[acp] + NADPH + H+ (R04962, EC 1.3.1.10). Catalysed by enoyl-[acyl-carrier protein] reductase I: GA004_15450.
17) Decanoyl-[acp] + Malonyl-[acyl-carrier protein] => 3-Oxododecanoyl-[acp]. Decanoyl-[acp] + Malonyl-[acyl-carrier protein] <=> 3-Oxododecanoyl-[acp] + CO2 + Acyl-carrier protein (R04963, EC 2.3.1.179, 2.3.1.41). Catalysed by 3-oxoacyl-[acyl-carrier-protein] synthase I: GA004_14380; 3-oxoacyl-[acyl-carrier-protein] synthase II: fabF, GA004_10170, GA004_12370.
18) 3-Oxododecanoyl-[acp] <=> (3R)-3-Hydroxydodecanoyl-[acyl-carrier protein]. (3R)-3-Hydroxydodecanoyl-[acyl-carrier protein] + NADP+ <=> 3-Oxododecanoyl-[acp] + NADPH + H+ (R04964, EC 1.1.1.100). Catalysed by 3-oxoacyl-[acyl-carrier protein] reductase: fabG, GA004_10165.
19) (3R)-3-Hydroxydodecanoyl-[acyl-carrier protein] <=> trans-Dodec-2-enoyl-[acp]. (3R)-3-Hydroxydodecanoyl-[acyl-carrier protein] <=> trans-Dodec-2-enoyl-[acp] + H2O (R04965, EC 4.2.1.59). Catalysed by 3-hydroxyacyl-[acyl-carrier-protein] dehydratase: GA004_01395, GA004_15455; UDP-3-O-[3-hydroxymyristoyl] N-acetylglucosamine deacetylase / 3-hydroxyacyl-[acyl-carrier-protein] dehydratase: GA004_11760.
20) trans-Dodec-2-enoyl-[acp] <=> Dodecanoyl-[acyl-carrier protein]. Dodecanoyl-[acyl-carrier protein] + NAD+ <=> trans-Dodec-2-enoyl-[acp] + NADH + H+ (R04724, EC 1.3.1.9). Catalysed by enoyl-[acyl-carrier protein] reductase I: GA004_15450; enoyl-[acyl-carrier protein] reductase / trans-2-enoyl-CoA reductase (NAD+): GA004_17315. Alternatively: Dodecanoyl-[acyl-carrier protein] + NADP+ <=> trans-Dodec-2-enoyl-[acp] + NADPH + H+ (R04725, EC 1.3.1.10). Catalysed by enoyl-[acyl-carrier protein] reductase I: GA004_15450.
21) Dodecanoyl-[acyl-carrier protein] + Malonyl-[acyl-carrier protein] => 3-Oxotetradecanoyl-[acp]. Dodecanoyl-[acyl-carrier protein] + Malonyl-[acyl-carrier protein] <=> 3-Oxotetradecanoyl-[acp] + CO2 + Acyl-carrier protein (R04726, EC 2.3.1.179, 2.3.1.41). Catalysed by 3-oxoacyl-[acyl-carrier-protein] synthase I: GA004_14380; 3-oxoacyl-[acyl-carrier-protein] synthase II: fabF, GA004_10170, GA004_12370.
22) 3-Oxotetradecanoyl-[acp] <=> (3R)-3-Hydroxytetradecanoyl-[acyl-carrier protein]. (3R)-3-Hydroxytetradecanoyl-[acyl-carrier protein] + NADP+ <=> 3-Oxotetradecanoyl-[acp] + NADPH + H+ (R04566, EC 1.1.1.100). Catalysed by 3-oxoacyl-[acyl-carrier protein] reductase: fabG, GA004_10165.
23) (3R)-3-Hydroxytetradecanoyl-[acyl-carrier protein] <=> trans-Tetradec-2-enoyl-[acp]. (3R)-3-Hydroxytetradecanoyl-[acyl-carrier protein] <=> trans-Tetradec-2-enoyl-[acp] + H2O (R04568, EC 4.2.1.59). Catalysed by 3-hydroxyacyl-[acyl-carrier-protein] dehydratase: GA004_01395, GA004_15455; UDP-3-O-[3-hydroxymyristoyl] N-acetylglucosamine deacetylase / 3-hydroxyacyl-[acyl-carrier-protein] dehydratase: GA004_11760.
24) trans-Tetradec-2-enoyl-[acp] <=> Tetradecanoyl-[acp]. Tetradecanoyl-[acp] + NAD+ <=> trans-Tetradec-2-enoyl-[acp] + NADH + H+ (R04966, EC 1.3.1.9). Catalysed by enoyl-[acyl-carrier protein] reductase I: GA004_15450; enoyl-[acyl-carrier protein] reductase / trans-2-enoyl-CoA reductase (NAD+): GA004_17315. Alternatively: Tetradecanoyl-[acp] + NADP+ <=> trans-Tetradec-2-enoyl-[acp] + NADPH + H+ (R04967, EC 1.3.1.10). Catalysed by enoyl-[acyl-carrier protein] reductase I: GA004_15450.
25) Tetradecanoyl-[acp] + Malonyl-[acyl-carrier protein] => 3-Oxohexadecanoyl-[acp]. Tetradecanoyl-[acp] + Malonyl-[acyl-carrier protein] <=> 3-Oxohexadecanoyl-[acp] + CO2 + Acyl-carrier protein (R04968, EC 2.3.1.179, 2.3.1.41). Catalysed by 3-oxoacyl-[acyl-carrier-protein] synthase I: GA004_14380; 3-oxoacyl-[acyl-carrier-protein] synthase II: fabF, GA004_10170, GA004_12370.
26) 3-Oxohexadecanoyl-[acp] <=> (3R)-3-Hydroxypalmitoyl-[acyl-carrier protein]. (3R)-3-Hydroxypalmitoyl-[acyl-carrier protein] + NADP+ <=> 3-Oxohexadecanoyl-[acp] + NADPH + H+ (R04543, EC 1.1.1.100). Catalysed by 3-oxoacyl-[acyl-carrier protein] reductase: fabG, GA004_10165.
27) (3R)-3-Hydroxypalmitoyl-[acyl-carrier protein] <=> trans-Hexadec-2-enoyl-[acp]. (3R)-3-Hydroxypalmitoyl-[acyl-carrier protein] <=> trans-Hexadec-2-enoyl-[acp] + H2O (R04544, EC 4.2.1.59). Catalysed by 3-hydroxyacyl-[acyl-carrier-protein] dehydratase: GA004_01395, GA004_15455; UDP-3-O-[3-hydroxymyristoyl] N-acetylglucosamine deacetylase / 3-hydroxyacyl-[acyl-carrier-protein] dehydratase: GA004_11760.
28) trans-Hexadec-2-enoyl-[acp] <=> Hexadecanoyl-[acp]. Hexadecanoyl-[acp] + NAD+ <=> trans-Hexadec-2-enoyl-[acp] + NADH + H+ (R04969, EC 1.3.1.9). Catalysed by enoyl-[acyl-carrier protein] reductase I: GA004_15450; enoyl-[acyl-carrier protein] reductase / trans-2-enoyl-CoA reductase (NAD+): GA004_17315. Alternatively: Hexadecanoyl-[acp] + NADP+ <=> trans-Hexadec-2-enoyl-[acp] + NADPH + H+ (R04970, EC 1.3.1.10). Catalysed by enoyl-[acyl-carrier protein] reductase I: GA004_15450.

## Fatty acid biosynthesis, initiation (module M00082, complete in this genome)
1) Acetyl-CoA <=> Malonyl-CoA. ATP + Acetyl-CoA + HCO3- <=> ADP + Orthophosphate + Malonyl-CoA (R00742, EC 6.4.1.2). Catalysed by acetyl-CoA carboxylase, biotin carboxylase subunit: accC (GA004_17875); acetyl-CoA carboxylase carboxyl transferase subunit alpha: GA004_08970; acetyl-CoA carboxylase carboxyl transferase subunit beta: accD (GA004_08315); acetyl-CoA carboxylase biotin carboxyl carrier protein: accB (GA004_17870).
2) Malonyl-CoA => Malonyl-[acyl-carrier protein]. Malonyl-CoA + Acyl-carrier protein <=> CoA + Malonyl-[acyl-carrier protein] (R01626, EC 2.3.1.39). Catalysed by [acyl-carrier-protein] S-malonyltransferase: fabD (GA004_14700).
3) From the substrate of step 1: Acetyl-CoA => Acetyl-[acyl-carrier protein]. Reaction R01624. No gene is listed for this step.
4) Acetyl-[acyl-carrier protein] + Malonyl-[acyl-carrier protein] => Acetoacetyl-[acp]. Reaction R04355 (GA004_14380, fabF, GA004_10170, GA004_12370), as in step 1 of module M00083.
- Alternative to steps 3-4: Acetyl-CoA + Malonyl-[acyl-carrier protein] => Acetoacetyl-[acp]. Acetyl-CoA + Malonyl-[acyl-carrier protein] <=> Acetoacetyl-[acp] + CoA + CO2 (R10707, EC 2.3.1.180). Catalysed by 3-oxoacyl-[acyl-carrier-protein] synthase III: GA004_00060, GA004_14540.

## Further reactions
- Hexadecanoic acid => Palmitoyl-CoA. ATP + Hexadecanoic acid + CoA <=> AMP + Palmitoyl-CoA + Diphosphate (R01280, EC 6.2.1.3). Catalysed by long-chain-fatty-acid---CoA ligase: GA004_00605.
- Acyl-[acyl-carrier protein] + Malonyl-[acyl-carrier protein] => 3-Oxoacyl-[acyl-carrier protein]. Acyl-[acyl-carrier protein] + Malonyl-[acyl-carrier protein] <=> 3-Oxoacyl-[acyl-carrier protein] + CO2 + Acyl-carrier protein (R02768, EC 2.3.1.179, 2.3.1.41). Catalysed by 3-oxoacyl-[acyl-carrier-protein] synthase I: GA004_14380; 3-oxoacyl-[acyl-carrier-protein] synthase II: fabF, GA004_10170, GA004_12370.
- 3-Oxoacyl-[acyl-carrier protein] <=> (3R)-3-Hydroxyacyl-[acyl-carrier protein]. (3R)-3-Hydroxyacyl-[acyl-carrier protein] + NADP+ <=> 3-Oxoacyl-[acyl-carrier protein] + NADPH + H+ (R02767, EC 1.1.1.100). Catalysed by 3-oxoacyl-[acyl-carrier protein] reductase: fabG, GA004_10165.
- (3R)-3-Hydroxyacyl-[acyl-carrier protein] <=> trans-2,3-Dehydroacyl-[acyl-carrier protein]. (3R)-3-Hydroxyacyl-[acyl-carrier protein] <=> trans-2,3-Dehydroacyl-[acyl-carrier protein] + H2O (R10208, EC 4.2.1.59). Catalysed by 3-hydroxyacyl-[acyl-carrier-protein] dehydratase: GA004_01395, GA004_15455; UDP-3-O-[3-hydroxymyristoyl] N-acetylglucosamine deacetylase / 3-hydroxyacyl-[acyl-carrier-protein] dehydratase: GA004_11760.
- trans-2,3-Dehydroacyl-[acyl-carrier protein] <=> Acyl-[acyl-carrier protein]. Acyl-[acyl-carrier protein] + NAD+ <=> trans-2,3-Dehydroacyl-[acyl-carrier protein] + NADH + H+ (R01403, EC 1.3.1.9). Catalysed by enoyl-[acyl-carrier protein] reductase I: GA004_15450; enoyl-[acyl-carrier protein] reductase / trans-2-enoyl-CoA reductase (NAD+): GA004_17315.
- trans-2,3-Dehydroacyl-[acyl-carrier protein] <=> Acyl-[acyl-carrier protein]. Acyl-[acyl-carrier protein] + NADP+ <=> trans-2,3-Dehydroacyl-[acyl-carrier protein] + NADPH + H+ (R01404, EC 1.3.1.10). Catalysed by enoyl-[acyl-carrier protein] reductase I: GA004_15450.
- Hexadecanoyl-[acp] + Malonyl-[acyl-carrier protein] => 3-Oxostearoyl-[acp]. Hexadecanoyl-[acp] + Malonyl-[acyl-carrier protein] <=> 3-Oxostearoyl-[acp] + Acyl-carrier protein + CO2 (R07762, EC 2.3.1.179, 2.3.1.41). Catalysed by 3-oxoacyl-[acyl-carrier-protein] synthase I: GA004_14380; 3-oxoacyl-[acyl-carrier-protein] synthase II: fabF, GA004_10170, GA004_12370.
- 3-Oxostearoyl-[acp] <=> (3R)-3-Hydroxyoctadecanoyl-[acyl-carrier protein]. 3-Oxostearoyl-[acp] + NADPH + H+ <=> (3R)-3-Hydroxyoctadecanoyl-[acyl-carrier protein] + NADP+ (R07763, EC 1.1.1.100). Catalysed by 3-oxoacyl-[acyl-carrier protein] reductase: fabG, GA004_10165.
- (3R)-3-Hydroxyoctadecanoyl-[acyl-carrier protein] <=> (2E)-Octadecenoyl-[acp]. (3R)-3-Hydroxyoctadecanoyl-[acyl-carrier protein] <=> (2E)-Octadecenoyl-[acp] + H2O (R07764, EC 2.3.1.-, 4.2.1.-). Catalysed by 3-hydroxyacyl-[acyl-carrier-protein] dehydratase: GA004_01395, GA004_15455.
- (2E)-Octadecenoyl-[acp] <=> Octadecanoyl-[acyl-carrier protein]. (2E)-Octadecenoyl-[acp] + NADH + H+ <=> Octadecanoyl-[acyl-carrier protein] + NAD+ (R07765, EC 1.3.1.9). Catalysed by enoyl-[acyl-carrier protein] reductase I: GA004_15450.
- Long-chain fatty acid => Long-chain acyl-CoA. ATP + Long-chain fatty acid + CoA <=> AMP + Diphosphate + Long-chain acyl-CoA (R00390, EC 6.2.1.3). Catalysed by long-chain-fatty-acid---CoA ligase: GA004_00605.
- Malonate => Malonyl-CoA. ATP + Malonate + CoA <=> AMP + Diphosphate + Malonyl-CoA (R12300, EC 6.2.1.76, 6.2.1.-). Catalysed by malonyl-CoA/methylmalonyl-CoA synthetase: GA004_17065.

## Other genes on the map
- GA004_06415: acyl carrier protein [K02078]
- GA004_10175: hypothetical protein [K02078]
- GA004_12365: acyl carrier protein [K02078]

## Compounds on the reference map, across all species
Acetyl-CoA; Malonyl-CoA; Palmitoyl-CoA; Acyl-[acyl-carrier protein]; Acyl-carrier protein; Hexadecanoic acid; Malonate; Long-chain fatty acid; 3-Oxoacyl-[acyl-carrier protein]; trans-2,3-Dehydroacyl-[acyl-carrier protein]; (9Z)-Octadecenoic acid; Oleoyl-[acyl-carrier protein]; Malonyl-[acyl-carrier protein]; (3R)-3-Hydroxyacyl-[acyl-carrier protein]; Octadecanoic acid; Decanoic acid; Dodecanoic acid; Long-chain acyl-CoA; Acetyl-[acyl-carrier protein]; Octadecanoyl-[acyl-carrier protein]; cis-Dec-3-enoyl-[acp]; But-2-enoyl-[acyl-carrier protein]; (3R)-3-Hydroxybutanoyl-[acyl-carrier protein]; (3R)-3-Hydroxydecanoyl-[acyl-carrier protein]; (3R)-3-Hydroxyoctanoyl-[acyl-carrier protein]; (3R)-3-Hydroxypalmitoyl-[acyl-carrier protein]; (3R)-3-Hydroxytetradecanoyl-[acyl-carrier protein]; Dodecanoyl-[acyl-carrier protein]; Acetoacetyl-[acp]; Butyryl-[acp]; 3-Oxohexanoyl-[acp]; (3R)-3-Hydroxyhexanoyl-[acyl-carrier protein]; trans-Hex-2-enoyl-[acp]; Hexanoyl-[acp]; 3-Oxooctanoyl-[acp]; trans-Oct-2-enoyl-[acp]; Octanoyl-[acp]; 3-Oxodecanoyl-[acp]; trans-Dec-2-enoyl-[acp]; Decanoyl-[acp]; 3-Oxododecanoyl-[acp]; (3R)-3-Hydroxydodecanoyl-[acyl-carrier protein]; trans-Dodec-2-enoyl-[acp]; 3-Oxotetradecanoyl-[acp]; trans-Tetradec-2-enoyl-[acp]; Tetradecanoyl-[acp]; 3-Oxohexadecanoyl-[acp]; trans-Hexadec-2-enoyl-[acp]; Hexadecanoyl-[acp]; Octanoic acid; Tetradecanoic acid; (9Z)-Hexadecenoic acid; 3-Oxostearoyl-[acp]; (3R)-3-Hydroxyoctadecanoyl-[acyl-carrier protein]; (2E)-Octadecenoyl-[acp]; Hexadecenoyl-[acyl-carrier protein]; Long-chain acyl-[acyl-carrier protein]; n-7 Unsaturated acyl-[acyl-carrier protein]

## Modules complete in this genome
- beta-Oxidation, acyl-CoA synthesis (M00086)
- Fatty acid biosynthesis, initiation (M00082)
- Fatty acid biosynthesis, elongation (M00083)

## Related pathways
- Citrate cycle (TCA cycle); Fatty acid degradation; beta-Alanine metabolism; Glycerolipid metabolism; Glycerophospholipid metabolism; Pyruvate metabolism; Lipoic acid metabolism
